Organism: Ruegeria intermedia. Proteins placed by automatic annotation (unreviewed entries).

Sub-pathway: IMP from hypoxanthine
Step 1 of 1: hypoxanthine phosphoribosyltransferase (EC 2.4.2.8). Genes: SAMN05444279_106156 (A0A1M4VNG8)
  GMP + diphosphate = guanine + 5-phospho-alpha-D-ribose 1-diphosphate [RHEA:25424]
  IMP + diphosphate = hypoxanthine + 5-phospho-alpha-D-ribose 1-diphosphate [RHEA:17973]

Pathway: IMP biosynthesis via salvage pathway (purine metabolism) in Ruegeria intermedia.
